Vesicle trafficking > post-Golgi trafficking > vesicle tethering > HOPS/CORVET tethering complexes > component VPS33
Spirodela polyrhiza, MapMan bin assignment (PLAZA 5.0)

Identifier: 22.3.4.9.4
Parent bin: Vesicle trafficking > post-Golgi trafficking > vesicle tethering > HOPS/CORVET tethering complexes

Genes assigned to this bin (1):
- Spipo1G0026700
